One subsystem of EMBL GEMs Weissella jogaejeotgali FOL01, a genome-scale metabolic model of Weissella jogaejeotgali FOL01: 59 reactions and 46 genes.
The model file names no subsystems; reactions are grouped by the subsystem or pathway that their identifiers have in BiGG, VMH, KEGG or MetaCyc, so a group may be only a fragment of its pathway.

reaction | equation | compartment | EC | gene rule | PMID
N-acetylmuramate 6-phosphate hydrolase | N-acetylmuramate 6-phosphate + H2O -> N-Acetyl-D-glucosamine 6-phosphate + D-Lactate | cytosol | 4.2.1.126 | WP_075268944.1 | -
N-acetylglucosamine-6-phosphate deacetylase | N-Acetyl-D-glucosamine 6-phosphate + H2O -> Acetate + D-Glucosamine 6-phosphate | cytosol | 3.5.1.25 | WP_075269080.1 | -
Glucosamine-6-phosphate deaminase | D-Glucosamine 6-phosphate + H2O -> D-Fructose 6-phosphate + Ammonium | cytosol | 3.5.99.6 | WP_075270086.1 | -
D-fructose 6-phosphate phosphatase | D-Fructose 6-phosphate + H2O -> D-Fructose + Phosphate | cytosol | - | WP_075269091.1 | -
Hexokinase (D-fructose:ATP) | ATP + D-Fructose -> ADP + D-Fructose 6-phosphate + H+ | cytosol | 2.7.1.4 | WP_075269107.1 | -
Mannose-6-phosphate isomerase | D-Mannose 6-phosphate <-> D-Fructose 6-phosphate | cytosol | 5.3.1.8 | WP_075270373.1 | -
Xylose isomerase | D-Glucose <-> D-Fructose | cytosol | 5.3.1.5 | WP_075270228.1 | -
N-acetylmannosamine 6-phosphate epimerase | N-Acetyl-D-mannosamine 6-phosphate <-> N-Acetyl-D-glucosamine 6-phosphate | cytosol | 5.1.3.9 | WP_075270509.1 | -
Adenosine hydrolase | Adenosine + H2O -> Adenine + D-Ribose | cytosol | 3.2.2.8 | WP_075270247.1 | -
Ribokinase | ATP + D-Ribose -> ADP + H+ + Alpha-D-Ribose 5-phosphate | cytosol | 2.7.1.15 | WP_075269361.1 | -
Ribose 5-phosphate phosphatase | H2O + Alpha-D-Ribose 5-phosphate -> Phosphate + D-Ribose | cytosol | - | WP_075269091.1 | -
Alcohol dehydrogenase (butanol) | Nicotinamide adenine dinucleotide + Butanol <-> Butanal + H+ + Nicotinamide adenine dinucleotide - reduced | cytosol | 1.1.1, 1.1.1.- | WP_075270379.1 | -
Allantoate amidohydrolase | Allantoate + 2 H+ + 2 H2O -> CO2 + 2 Ammonium + (-)-Ureidoglycolate | cytosol | 3.5.3.9 | WP_075270569.1 | -
N-acetyl-D-mannosamine kinase | N-Acetyl-D-mannosamine + ATP -> N-Acetyl-D-mannosamine 6-phosphate + ADP + H+ | cytosol | 2.7.1.60 | WP_075269212.1 | -
L-fucose isomerase | D Arabinose <-> D-Ribulose | cytosol | 5.3.1.3 | WP_075270090.1 | -
L-arabinose isomerase | L-Arabinose <-> L-Ribulose | cytosol | 5.3.1.4 | WP_075270398.1 | -
L-ribulokinase (L-ribulose) | ATP + L-Ribulose -> ADP + H+ + L-Ribulose 5-phosphate | cytosol | 2.7.1.16 | WP_075270400.1 | -
L-ribulose-phosphate 4-epimerase | L-Ribulose 5-phosphate <-> D-Xylulose 5-phosphate | cytosol | 5.1.3.4 | WP_075270399.1 | -
Cytidine hydrolase | Cytidine + H2O -> Cytosine + D-Ribose | cytosol | 3.2.2.8 | WP_075268980.1 or WP_075270247.1 or WP_075270510.1 | -
2-dehydro-3-deoxygluconokinase | 2-Dehydro-3-deoxy-D-gluconate + ATP -> 2-Dehydro-3-deoxy-D-gluconate 6-phosphate + ADP + H+ | cytosol | 2.7.1.45 | WP_075269436.1 | -
Deoxyribokinase | ATP + Deoxyribose -> 2-Deoxy-D-ribose 5-phosphate + ADP + H+ | cytosol | 2.7.1.15 | WP_075269361.1 | -
Deoxyribose-phosphate aldolase | 2-Deoxy-D-ribose 5-phosphate -> Acetaldehyde + Glyceraldehyde 3-phosphate | cytosol | 4.1.2.4 | - | -
Beta-fructofuranosidase | H2O + Sucrose 6-phosphate -> D-Fructose + D-Glucose 6-phosphate | cytosol | 3.2.1.26 | WP_075269802.1 | -
Phosphoglucomutase | D-Glucose 1-phosphate <-> D-Glucose 6-phosphate | cytosol | 5.4.2.5 | WP_075269252.1 or WP_075269863.1 | -
Alpha,alpha-trehalose-phosphate synthase (UDP-forming) | D-Glucose 6-phosphate + UDPglucose -> H+ + Alpha,alpha'-Trehalose 6-phosphate + UDP | cytosol | 2.4.1.15 | - | -
Trehalose-6-phosphate hydrolase | H2O + Alpha,alpha'-Trehalose 6-phosphate -> D-Glucose 6-phosphate + D-Glucose | cytosol | 3.2.1.93 | WP_075269633.1 | -
A-galactosidase (melibiose) | H2O + Melibiose -> D-Galactose + D-Glucose | cytosol | 3.2.1.22 | WP_075269561.1 | -
Galactokinase | ATP + D-Galactose <-> ADP + Alpha-D-Galactose 1-phosphate + H+ | cytosol | 2.7.1.6 | WP_075269526.1 | -
Gluconokinase | ATP + D-Gluconate -> 6-Phospho-D-gluconate + ADP + H+ | cytosol | 2.7.1.12 | WP_075269385.1 | -
Hydroxypyruvate reductase (NADH) | H+ + Hydroxypyruvate + Nicotinamide adenine dinucleotide - reduced -> (R)-Glycerate + Nicotinamide adenine dinucleotide | cytosol | 1.1.1.81 | WP_075269539.1 or WP_075270533.1 | -
B-galactosidase | H2O + Lactose -> D-Galactose + D-Glucose | cytosol | 3.2.1.23 | WP_075268925.1 or WP_075269688.1 | -
Lactaldehyde dehydrogenase | H2O + L-Lactaldehyde + Nicotinamide adenine dinucleotide -> 2 H+ + L-Lactate + Nicotinamide adenine dinucleotide - reduced | cytosol | 1.2.1.22 | WP_075270379.1 | -
Methylisocitrate lyase | Methylisocitrate <-> Pyruvate + Succinate | cytosol | 4.1.3.30 | WP_075268913.1 | -
Maltodextrin glucosidase (maltoheptaose) | H2O + Maltoheptaose -> D-Glucose + Maltohexaose | cytosol | 3.2.1.20 | WP_075269633.1 | -
Maltodextrin glucosidase (maltohexaose) | H2O + Maltohexaose -> D-Glucose + Maltopentaose | cytosol | 3.2.1.20 | WP_075269633.1 | -
Maltodextrin glucosidase (maltopentaose) | H2O + Maltopentaose -> D-Glucose + Maltotetraose | cytosol | 3.2.1.74 | WP_075269633.1 | -
Maltodextrin glucosidase (maltotetraose) | H2O + Maltotetraose -> D-Glucose + Maltotriose | cytosol | - | WP_075269633.1 | -
Maltodextrin glucosidase (maltotriose) | H2O + Maltotriose -> D-Glucose + Maltose | cytosol | 3.2.1.20 | WP_075269633.1 | -
2-oxopent-4-enoate hydratase | H2O + 2-Oxopent-4-enoate -> 4-Hydroxy-2-oxopentanoate | cytosol | 4.2.1.80 | WP_075269113.1 | -
4-hydroxy-2-oxopentanoate aldolase | 4-Hydroxy-2-oxopentanoate -> Acetaldehyde + Pyruvate | cytosol | 4.1.3.39 | - | -
Phosphoglycolate phosphatase | 2-Phosphoglycolate + H2O -> Glycolate + Phosphate | cytosol | 3.1.3.18 | WP_075269863.1 | -
Glycolate oxidase | Glycolate + Ubiquinone-8 -> Glyoxylate + Ubiquinol-8 | cytosol | - | WP_075270488.1 | -
Glycolate oxidase | Glycolate + Menaquinone 8 -> Glyoxylate + Menaquinol 8 | cytosol | - | WP_075270488.1 | -
Glycolate oxidase | 2-Demethylmenaquinone 8 + Glycolate -> 2-Demethylmenaquinol 8 + Glyoxylate | cytosol | - | WP_075270488.1 | -
Phosphomannomutase | D-Mannose 1-phosphate <-> D-Mannose 6-phosphate | cytosol | 5.4.2.8 | WP_075269320.1 | -
Mannose 6-phosphate phosphatase | H2O + D-Mannose 6-phosphate -> D-Mannose + Phosphate | cytosol | - | WP_075269091.1 or WP_075270127.1 | -
Sucrose hydrolyzing enzyme | H2O + Sucrose -> D-Fructose + D-Glucose | cytosol | 3.2.1.48 | WP_075269633.1 or WP_075269802.1 | -
UDPglucose 4-epimerase | UDPglucose <-> UDPgalactose | cytosol | 5.1.3.2 | WP_075270331.1 or WP_075270364.1 | -
Uridine hydrolase | H2O + Uridine -> D-Ribose + Uracil | cytosol | 3.2.2.3 | WP_075268980.1 or WP_075270247.1 or WP_075270510.1 | -
Xylose isomerase | D-Xylose <-> D-Xylulose | cytosol | 5.3.1.5 | WP_075270228.1 | -
Xylulokinase | ATP + D-Xylulose -> ADP + H+ + D-Xylulose 5-phosphate | cytosol | 2.7.1.17 | WP_075270227.1 | -
Acetate-CoA ligase (ADP-forming) | ATP + Coenzyme A + Propionate (n-C3:0) -> ADP + Phosphate + Propanoyl-CoA | cytosol | 6.2.1.13 | - | -
2-methylcitrate synthase | H2O + Oxaloacetate + Propanoyl-CoA -> 2-Methylcitrate + Coenzyme A + H+ | cytosol | 2.3.3.5 | - | -
Phosphate acetyltransferase | Phosphate + Propanoyl-CoA -> Coenzyme A + Propanoyl phosphate | cytosol | 2.3.1.8 | WP_075269242.1 | -
Propionate kinase | ADP + Propanoyl phosphate <-> ATP + Propionate (n-C3:0) | cytosol | 2.7.2.15 | WP_075270002.1 | -
Glycerol-3-phosphate dehydrogenase (NADP) | Glycerol 3-phosphate + Nicotinamide adenine dinucleotide phosphate <-> Dihydroxyacetone phosphate + H+ + Nicotinamide adenine dinucleotide phosphate - reduced | cytosol | 1.1.1.94 | WP_075269214.1 | -
Glycerol-3-phosphatase | Glycerol 3-phosphate + H2O -> Glycerol + Phosphate | cytosol | 3.1.3.21 | WP_075269091.1 | -
Glycerol dehydrogenase | Glycerol + Nicotinamide adenine dinucleotide -> Dihydroxyacetone + H+ + Nicotinamide adenine dinucleotide - reduced | cytosol | 1.1.1.6 | WP_075269569.1 | -
Glycerol kinase | ATP + Glycerol -> ADP + Glycerol 3-phosphate + H+ | cytosol | 2.7.1.30 | WP_075268920.1 or WP_075268974.1 or WP_075269975.1 | -

Subsystem: Alternate Carbon Metabolism